Glutathione metabolism in Coprinellus micaceus

Class: Sulfur metabolism. Proteins placed by automatic annotation (unreviewed entries).

Member: gamma-glutamyltransferase (EC 2.3.2.2); glutathione gamma-glutamate hydrolase (EC 3.4.19.13). Genes: FA13DRAFT_1751892 (A0A4Y7TX23)
  an N-terminal (5-L-glutamyl)-[peptide] + an alpha-amino acid = 5-L-glutamyl amino acid + an N-terminal L-alpha-aminoacyl-[peptide] [RHEA:23904]
  glutathione + H2O = L-cysteinylglycine + L-glutamate [RHEA:28807]
  an S-substituted glutathione + H2O = an S-substituted L-cysteinylglycine + L-glutamate [RHEA:59468]
Member: glutathione gamma-glutamate hydrolase (EC 3.4.19.13); gamma-glutamyltransferase (EC 2.3.2.2). Genes: FA13DRAFT_1760240 (A0A4Y7RB53)
  glutathione + H2O = L-cysteinylglycine + L-glutamate [RHEA:28807]
  an N-terminal (5-L-glutamyl)-[peptide] + an alpha-amino acid = 5-L-glutamyl amino acid + an N-terminal L-alpha-aminoacyl-[peptide] [RHEA:23904]
  an S-substituted glutathione + H2O = an S-substituted L-cysteinylglycine + L-glutamate [RHEA:59468]
Member: glutathione gamma-glutamate hydrolase (EC 3.4.19.13); gamma-glutamyltransferase (EC 2.3.2.2). Genes: FA13DRAFT_1725483 (A0A4Y7TUL7)
  glutathione + H2O = L-cysteinylglycine + L-glutamate [RHEA:28807]
  an S-substituted glutathione + H2O = an S-substituted L-cysteinylglycine + L-glutamate [RHEA:59468]
  an N-terminal (5-L-glutamyl)-[peptide] + an alpha-amino acid = 5-L-glutamyl amino acid + an N-terminal L-alpha-aminoacyl-[peptide] [RHEA:23904]
